MapMan bin: Cell cycle organisation > DNA replication > initiation > GINS DNA replication fork maintenance complex > component PSF2
Species: Zea mays
Database: MapMan bin assignment (PLAZA 5.0)
Identifier: 13.2.2.5.2
Parent bin: Cell cycle organisation > DNA replication > initiation > GINS DNA replication fork maintenance complex

Genes assigned to this bin (1):
- LOC100280623 (uncharacterized LOC100280623)
